Membrane bioenergetics in Novibacillus thermophilus SG 1
Subsystem of EMBL GEMs Novibacillus thermophilus SG 1, a genome-scale metabolic model of Novibacillus thermophilus SG 1. It holds 3 reactions and 3 genes.
The model file names no subsystems; reactions are grouped by the subsystem or pathway that their identifiers have in BiGG, VMH, KEGG or MetaCyc, so a group may be only a fragment of its pathway.

1. FMN reductase  NADPH dependent
   FMN + H+ + NADPH => NADP+ + Flavin mononucleotide reduced  (cytosol)

2. Menaquinol oxidase  71 protons
   2 H+ [cytosol] + 0.5 O2 [cytosol] + Menaquinol 7 [cytosol] => H2O [cytosol] + 2 H+ [extracellular space] + Menaquinone 7 [cytosol]
   Genes: WP_077720300.1 and WP_077720301.1

3. NADH dehydrogenase  Menaquinone 7  no proton
   H+ + NADH + Menaquinone 7 => NAD+ + Menaquinol 7  (cytosol)
   Genes: WP_077719778.1

Genes: WP_077720300.1, WP_077720301.1, WP_077719778.1